Alanine and aspartate metabolism in Acinetobacter johnsonii ANC 3681
Subsystem of AGORA2 Acinetobacter johnsonii ANC 3681, a genome-scale metabolic model of Acinetobacter johnsonii ANC 3681, version 2.01. It holds 11 reactions and 20 genes.

1. Alanine Racemase, EC 5.1.1.1
   L-alanine <=> D-alanine  (cytosol)
   Genes: 1217662.4.1770.peg or 1217662.4.2072.peg or 1217662.4.2976.peg

2. D-alanine--D-alanine ligase (EC 6.3.2.4)
   2 D-alanine + ATP => ADP + D-Alanyl-D-alanine + H+ + phosphate  (cytosol)

3. D-Amino acid dehydrogenase, EC 1.4.99.1
   D-alanine + FAD + H2O => FADH2 + Ammonium + Pyruvate  (cytosol)
   Genes: F946_RS15165 or F946_RS15165 or F946_RS04330

4. erythro-3-hydroxy-Ls-aspartate ammonia-lyase (oxaloacetate-forming)
   erythro-3-Hydroxy-L-aspartate <=> Ammonium + Oxaloacetate  (cytosol)
   Genes: F946_RS14595

5. Aspartate Transaminase, EC 2.6.1.1
   2-Oxoglutarate + L-aspartate <=> L-glutamate + Oxaloacetate  (cytosol)
   Genes: 1217662.4.1150.peg or 1217662.4.1203.peg or 1217662.4.1790.peg or 1217662.4.2277.peg or 1217662.4.373.peg or 1217662.4.410.peg

6. L-Asparagine:hydroxylamine gamma-aspartyltransferase
   L-asparagine + H+ + Hydroxylamine <=> L-Aspartylhydroxamate + Ammonium  (cytosol)
   Genes: gltA

7. N-Acetyl-L-Aspartate Amidohydrolase, EC 3.5.1.15
   N-acetyl-L-aspartate(2-) + H2O => Acetate + L-aspartate  (cytosol)
   Genes: pncA or pncA

8. Argininosuccinate Synthase, EC 6.3.4.5
   L-aspartate + ATP + L-citrulline => AMP + N(omega)-(L-Arginino)succinate + H+ + Diphosphate  (cytosol)
   Genes: 1217662.4.1464_23.peg

9. Argininosuccinate Lyase, EC 4.3.2.1
   N(omega)-(L-Arginino)succinate <=> L-arginine + Fumarate  (cytosol)
   Genes: 1217662.4.1510_25.peg or 1217662.4.506_26.peg

10. L-aspartase, EC 4.3.1.1
   L-aspartate => Fumarate + Ammonium  (cytosol)
   Genes: F946_RS01445 or F946_RS01445

11. L-Asparagine Amidohydrolase / Cyanoamino Acid Metabolism / Nitrogen Metabolism Ec:3.5.1.1 Ec:3.5.1.38
   L-asparagine + H2O => L-aspartate + Ammonium  (cytosol)
   Genes: 1217662.4.684_15.peg or 1217662.4.929_15.peg

Genes: 1217662.4.1770.peg, 1217662.4.2072.peg, 1217662.4.2976.peg, 1217662.4.1510_25.peg, 1217662.4.506_26.peg, 1217662.4.1464_23.peg, F946_RS01445, 1217662.4.1150.peg, 1217662.4.1203.peg, 1217662.4.1790.peg, 1217662.4.2277.peg, 1217662.4.373.peg, 1217662.4.410.peg, F946_RS15165, F946_RS04330, F946_RS14595, gltA, pncA, 1217662.4.684_15.peg, 1217662.4.929_15.peg